Pathway: Bacterial invasion of epithelial cells - Trachemys scripta elegans (red-eared slider)
KEGG pathway tst05100
Organism: Trachemys scripta elegans (red-eared slider) (Eukaryotes > Animals > Reptiles > Testudines)
Projected from a reference pathway through KEGG orthologs, so not all of it need apply to this organism.
Class: Human Diseases > Infectious disease: bacterial

Interactions and regulation (reference wiring, genes placed by orthology):
  CTNNB1 is linked to CTNNA2/CTNNA3/CTNNA1 and ARHGAP10 (relation type not given).
  ARHGAP10 activates ACTL8 group (ACTL8, ACTBL2, ACTB, ACTG1, 117883668 [ACTB_G1], 117884503 [ACTB_G1]).
  CBL ubiquitinates MET.
  MET phosphorylates GAB1.
  GAB1 activates PIK3R2 group (PIK3R2, PIK3R1, PIK3CD, PIK3CA, PIK3CB, 117881251 [PIK3R1_2_3]) and CRK/CRKL.
  PIK3R2 group activates CDC42.
  CDC42 activates WASL.
  WASL activates ACTR2 group (ACTR2, ACTR3B, ACTR3, ARPC5, ARPC5L, ARPC4, ARPC3, ARPC1A, ARPC1B, ARPC2, 117880761 [ACTR2]).
  ACTR2 group activates ACTL8 group.
  CRK/CRKL activates DOCK1.
  DOCK1 activates RAC1.
  RAC1 activates WASF1/WASF2.
  WASF1/WASF2 activates ACTR2 group.
  SRC activates HCLS1/CTTN and PTK2.
  HCLS1/CTTN activates DNM1/DNM3/DNM2.
  FN1 activates ITGA5/ITGB1.
  PXN activates ACTL8 group.
  ARHGEF26 activates RHOG/117882708 [RHOG].
  RHOG/117882708 [RHOG] activates ELMO1/ELMO2/ELMO3.
  ELMO1/ELMO2/ELMO3 activates DOCK1.
  RHOA/117888631 [RHOA] activates ACTL8 group.
  VCL activates ACTL8 group.

Genes:
  PIK3CD (117867910): phosphatidylinositol 4,5-bisphosphate 3-kinase catalytic subunit delta isoform isoform X1 [K00922; EC 2.7.1.153]
  PIK3CA (117882413): phosphatidylinositol 4,5-bisphosphate 3-kinase catalytic subunit alpha isoform [K00922; EC 2.7.1.153]
  PIK3CB (117882483): phosphatidylinositol 4,5-bisphosphate 3-kinase catalytic subunit beta isoform isoform X1 [K00922; EC 2.7.1.153]
  DNM1 (117867152): dynamin-1 isoform X1 [K01528; EC 3.6.5.5]
  DNM3 (117881268): dynamin-3 isoform X1 [K01528; EC 3.6.5.5]
  CTNNB1 (117872496): catenin beta 1 [K02105]
  PIK3R2 (117868848): phosphatidylinositol 3-kinase regulatory subunit beta isoform X1 [K02649]
  PIK3R1 (117879552): phosphatidylinositol 3-kinase regulatory subunit alpha isoform X1 [K02649]
  117881251: phosphatidylinositol 3-kinase regulatory subunit gamma isoform X1 [K02649]
  RAC1 (117883776): ras-related C3 botulinum toxin substrate 1 [K04392]
  CDC42 (117867802): cell division control protein 42 homolog isoform X1 [K04393]
  CRK (117867301): adapter molecule crk isoform X1 [K04438]
  CRKL (117888021): crk-like protein [K04438]
  RHOA (117880295): transforming protein RhoA [K04513]
  117888631: transforming protein RhoA-like [K04513]
  CLTA (117879020): clathrin light chain A isoform X1 [K04644]
  CLTB (117881503): clathrin light chain B [K04645]
  CLTC (117867333): clathrin heavy chain 1 isoform X1 [K04646]
  CLTCL1 (117887929): clathrin heavy chain 2 isoform X1 [K04646]
  CBL (117868510): E3 ubiquitin-protein ligase CBL [K04707; EC 2.3.2.27]
  MET (117876645): hepatocyte growth factor receptor [K05099; EC 2.7.10.1]
  CTNNA2 (117878620): catenin alpha [K05691]
  CTNNA3 (117879849): catenin alpha [K05691]
  CTNNA1 (117882262): catenin alpha [K05691]
  ACTL8 (117867995): actin-like protein 8 [K05692]
  ACTBL2 (117879462): LOW QUALITY PROTEIN: beta-actin-like protein 2 [K05692]
  117883668: actin, cytoplasmic type 5-like [K05692]
  ACTB (117883704): actin, cytoplasmic 1 [K05692]
  117884503: actin, cytoplasmic type 5 [K05692]
  ACTG1 (117887319): actin, cytoplasmic 2 [K05692]
  VCL (117880962): vinculin isoform X1 [K05700]
  SRC (117885642): proto-oncogene tyrosine-protein kinase Src isoform X1 [K05704; EC 2.7.10.2]
  FN1 (117884854): fibronectin [K05717]
  ITGB1 (117872076): integrin beta-1 isoform X1 [K05719]
  PTK2 (117873845): focal adhesion kinase 1 isoform X1 [K05725; EC 2.7.10.2]
  WASF2 (117868162): wiskott-Aldrich syndrome protein family member 2 [K05748]
  WASF1 (117875035): wiskott-Aldrich syndrome protein family member 1 [K05753]
  ARPC5 (117881876): actin-related protein 2/3 complex subunit 5 [K05754]
  ARPC5L (117889376): actin-related protein 2/3 complex subunit 5-like protein [K05754]
  ARPC4 (117879959): actin-related protein 2/3 complex subunit 4 [K05755]
  ARPC3 (117888311): actin-related protein 2/3 complex subunit 3 [K05756]
  ARPC1A (117884422): actin-related protein 2/3 complex subunit 1A [K05757]
  ARPC1B (117884423): actin-related protein 2/3 complex subunit 1B [K05757]
  ARPC2 (117884830): actin-related protein 2/3 complex subunit 2 [K05758]
  PXN (117888235): LOW QUALITY PROTEIN: paxillin [K05760]
  HCLS1 (117873806): hematopoietic lineage cell-specific protein isoform X1 [K06106]
  CTTN (117877031): src substrate cortactin isoform X1 [K06106]
  CAV1 (117876665): caveolin-1 isoform X1 [K06278]
  SHC1 (117888534): SHC-transforming protein 1 [K06279]
  ITGA5 (117888563): integrin alpha-5 isoform X1 [K06484]
  RHOG (117871362): Ras homolog gene family, member G [K07863]
  117882708: Ras homolog gene family, member G [K07863]
  GAB1 (117878289): GRB2-associated-binding protein 1 [K09593]
  ELMO1 (117872576): engulfment and cell motility protein 1 [K12366]
  CAV2 (117876679): caveolin-2 [K12958]
  CAV3 (117880997): caveolin-3 [K12959]
  DOCK1 (117880556): dedicator of cytokinesis protein 1 isoform X1 [K13708]
  MAD2L2 (117868005): mitotic spindle assembly checkpoint protein MAD2B [K13728]
  ARHGAP10 (117877864): rho GTPase-activating protein 10 [K13736]
  CD2AP (117875361): CD2-associated protein [K13738]
  ARHGEF26 (117882674): rho guanine nucleotide exchange factor 26 isoform X1 [K13744]
  SEPTIN3 (117879783): septin 3/9/12 [K16938]
  SEPTIN12 (117884325): septin 3/9/12 [K16938]
  SEPTIN9 (117887356): septin 3/9/12 [K16938]
  SEPTIN11 (117878504): septin 6/8/11 [K16939]
  SEPTIN8 (117881283): septin 6/8/11 [K16939]
  SEPTIN6 (117882559): septin 6/8/11 [K16939]
  SEPTIN2 (117883132): septin-2 isoform X1 [K16942]
  117887912: septin-2 [K16942]
  ACTR2 (117874276): actin-related protein 2 isoform X1 [K17260]
  117880761: actin-related protein 2-B-like [K17260]
  SHC2 (117868957): SHC-transforming protein 2 [K17447]
  SHC3 (117879421): SHC-transforming protein 3 [K17448]
  SHC4 (117884252): SHC-transforming protein 4 [K17449]
  ACTR3B (117872027): actin-related protein 3B isoform X1 [K18584]
  ACTR3 (117884880): actin-related protein 3 [K18584]
  ELMO2 (117885620): engulfment and cell motility protein 2 [K18985]
  ELMO3 (117886405): engulfment and cell motility protein 3 [K19241]
  DNM2 (117888748): dynamin-2 isoform X1 [K23484; EC 3.6.5.5]
  WASL (117876137): neural Wiskott-Aldrich syndrome protein isoform X1 [K23612]
